# RNA biosynthesis > RNA polymerase II-dependent transcription > transcription co-activation > SAGA complex > DUB histone deubiquitinating module

Organism: Cucumis sativus
Source: MapMan bin assignment (MapMan store resource 536)

RNA biosynthesis > RNA polymerase II-dependent transcription > transcription co-activation > SAGA complex > DUB histone deubiquitinating module > component SGF11 (1):
- csav3_1g036430

RNA biosynthesis > RNA polymerase II-dependent transcription > transcription co-activation > SAGA complex > DUB histone deubiquitinating module > component UBP22 (2):
csav3_2g003240, csav3_4g036430

RNA biosynthesis > RNA polymerase II-dependent transcription > transcription co-activation > SAGA complex > DUB histone deubiquitinating module > component SUS1/ENY2 (1):
- csav3_6g032220

Identifier: 15.3.4.3.2
Parent bin: RNA biosynthesis > RNA polymerase II-dependent transcription > transcription co-activation > SAGA complex
Child terms with annotated genes: RNA biosynthesis > RNA polymerase II-dependent transcription > transcription co-activation > SAGA complex > DUB histone deubiquitinating module > component SGF11 (1); RNA biosynthesis > RNA polymerase II-dependent transcription > transcription co-activation > SAGA complex > DUB histone deubiquitinating module > component UBP22 (2); RNA biosynthesis > RNA polymerase II-dependent transcription > transcription co-activation > SAGA complex > DUB histone deubiquitinating module > component SUS1/ENY2 (1)
